Regulon: Eucgr.A00908 targets
Species: Eucalyptus grandis
Database: PlantRegMap
Method: promoter scan with the factor's binding motif, no further support

Genes with the motif in their promoter (605):
Eucgr.K03562, Eucgr.F00737, Eucgr.C02271, Eucgr.D00173, Eucgr.C01711, Eucgr.E03917, Eucgr.H04646, Eucgr.B03908, Eucgr.J01653, Eucgr.G02948, Eucgr.E03209, Eucgr.K02946, Eucgr.F01754, Eucgr.C02592, Eucgr.A00992, Eucgr.G03175, Eucgr.H00590, Eucgr.I02712, Eucgr.G02423, Eucgr.A00980, Eucgr.J02252, Eucgr.F01063, Eucgr.K01846, Eucgr.A02417, Eucgr.C02935,
Eucgr.E00653, Eucgr.B03866, Eucgr.J01112, Eucgr.K02283, Eucgr.F03689, Eucgr.A02734, Eucgr.G02311, Eucgr.K01366, Eucgr.C03388, Eucgr.H00075, Eucgr.F03089, Eucgr.J02850, Eucgr.A00764, Eucgr.K01958, Eucgr.H02328, Eucgr.I01574, Eucgr.D01861, Eucgr.G02451, Eucgr.I01510, Eucgr.E00662, Eucgr.D02127, Eucgr.J02856, Eucgr.D02613, Eucgr.I02638, Eucgr.I02567,
Eucgr.C01021, Eucgr.J02265, Eucgr.A02885, Eucgr.C00336, Eucgr.L01961, Eucgr.B00027, Eucgr.D01358, Eucgr.I02531, Eucgr.K03116, Eucgr.I01656, Eucgr.B00462, Eucgr.H02502, Eucgr.D01945, Eucgr.E02747, Eucgr.D02376, Eucgr.K02826, Eucgr.G03362, Eucgr.J00388, Eucgr.J00233, Eucgr.D01915, Eucgr.B02033, Eucgr.J01995, Eucgr.G00086, Eucgr.K00326, Eucgr.D00288,
Eucgr.G02204, Eucgr.F01572, Eucgr.H03094, Eucgr.H02855, Eucgr.A02754, Eucgr.H00749, Eucgr.J00103, Eucgr.H03136, Eucgr.D02141, Eucgr.H04128, Eucgr.L02879, Eucgr.A02638, Eucgr.I01568, Eucgr.J00702, Eucgr.I01733, Eucgr.D02269, Eucgr.D02406, Eucgr.G03356, Eucgr.J00176, Eucgr.I02628, Eucgr.I01636, Eucgr.I01624, Eucgr.H02990, Eucgr.D02335, Eucgr.C02076,
Eucgr.A01591, Eucgr.J00409, Eucgr.C01623, Eucgr.L01844, Eucgr.E02770, Eucgr.E00909, Eucgr.E00801, Eucgr.A01088, Eucgr.E02861, Eucgr.F02399, Eucgr.K02323, Eucgr.A02639, Eucgr.B02365, Eucgr.F02763, Eucgr.F01674, Eucgr.B03540, Eucgr.F03993, Eucgr.J00820, Eucgr.B00700, Eucgr.A02309, Eucgr.G01059, Eucgr.K01918, Eucgr.A02166, Eucgr.C01400, Eucgr.K01387,
Eucgr.G02884, Eucgr.L03707, Eucgr.C01786, Eucgr.F03616, Eucgr.D00735, Eucgr.F01633, Eucgr.D01660, Eucgr.C03804, Eucgr.J01649, Eucgr.H02826, Eucgr.F00716, Eucgr.K02542, Eucgr.C02162, Eucgr.C00264, Eucgr.C03232, Eucgr.F02707, Eucgr.K00224, Eucgr.H00117, Eucgr.H04620, Eucgr.H02942, Eucgr.A00036, Eucgr.B03706, Eucgr.I01650, Eucgr.F03667, Eucgr.D00695,
Eucgr.F03612, Eucgr.D00478, Eucgr.C02596, Eucgr.H04481, Eucgr.G00376, Eucgr.C02889, Eucgr.E04332, Eucgr.K01470, Eucgr.B03389, Eucgr.D01052, Eucgr.E00771, Eucgr.B00551, Eucgr.J00999, Eucgr.F03529, Eucgr.H00461, Eucgr.E00765, Eucgr.F02906, Eucgr.A00981, Eucgr.D02187, Eucgr.C01295, Eucgr.B02996, Eucgr.H03252, Eucgr.E00101, Eucgr.L02137, Eucgr.L02994,
Eucgr.B02390, Eucgr.E00259, Eucgr.A01225, Eucgr.H02581, Eucgr.K02388, Eucgr.E03967, Eucgr.B02935, Eucgr.B00669, Eucgr.J02702, Eucgr.I01011, Eucgr.H03396, Eucgr.B02392, Eucgr.C01243, Eucgr.C01111, Eucgr.E03766, Eucgr.B03079, Eucgr.J00422, Eucgr.I01228, Eucgr.D00621, Eucgr.D01664, Eucgr.G03038, Eucgr.D02280, Eucgr.A01105, Eucgr.F03787, Eucgr.C01362,
Eucgr.B03606, Eucgr.F04419, Eucgr.H03550, Eucgr.H00589, Eucgr.A00869, Eucgr.G02116, Eucgr.B00599, Eucgr.G01276, Eucgr.A00397, Eucgr.K02383, Eucgr.I01514, Eucgr.J02413, Eucgr.J01514, Eucgr.K01289, Eucgr.B03436, Eucgr.B03313, Eucgr.G02755, Eucgr.C03702, Eucgr.F00102, Eucgr.K01483, Eucgr.L01931, Eucgr.K03473, Eucgr.K02482, Eucgr.J00748, Eucgr.A01894,
Eucgr.B02414, Eucgr.K01811, Eucgr.A02505, Eucgr.B00749, Eucgr.B00758, Eucgr.H02555, Eucgr.E01837, Eucgr.D01844, Eucgr.B02446, Eucgr.I00731, Eucgr.D01707, Eucgr.F02782, Eucgr.L01005, Eucgr.H01070, Eucgr.C00550, Eucgr.J03089, Eucgr.B02281, Eucgr.D00479, Eucgr.K00862, Eucgr.A01419, Eucgr.K03098, Eucgr.I01174, Eucgr.I01335, Eucgr.C01375, Eucgr.L00890,
Eucgr.D00100, Eucgr.J00202, Eucgr.J01501, Eucgr.D01960, Eucgr.K03410, Eucgr.I01727, Eucgr.B03691, Eucgr.A01927, Eucgr.K01922, Eucgr.K02126, Eucgr.L01000, Eucgr.D02054, Eucgr.K02458, Eucgr.B01534, Eucgr.B03955, Eucgr.H00792, Eucgr.F03005, Eucgr.B02371, Eucgr.G03321, Eucgr.C02139, Eucgr.F03282, Eucgr.B03786, Eucgr.H00891, Eucgr.H03292, Eucgr.C02399,
Eucgr.B02764, Eucgr.F00348, Eucgr.B03731, Eucgr.D01140, Eucgr.A02337, Eucgr.F03119, Eucgr.D02048, Eucgr.I02239, Eucgr.D00655, Eucgr.H02879, Eucgr.J02029, Eucgr.K02947, Eucgr.B00384, Eucgr.G02560, Eucgr.D02211, Eucgr.A00600, Eucgr.E00273, Eucgr.F02460, Eucgr.G02628, Eucgr.H01193, Eucgr.F03183, Eucgr.A02453, Eucgr.C00773, Eucgr.J00639, Eucgr.E01095,
Eucgr.D02107, Eucgr.L03379, Eucgr.K03449, Eucgr.J02559, Eucgr.F04352, Eucgr.H03829, Eucgr.G00082, Eucgr.H02218, Eucgr.K03579, Eucgr.D01723, Eucgr.L01254, Eucgr.B02274, Eucgr.A01514, Eucgr.F04137, Eucgr.E01902, Eucgr.K02393, Eucgr.J01341, Eucgr.C02671, Eucgr.L02858, Eucgr.K02437, Eucgr.B02391, Eucgr.E00767, Eucgr.D02313, Eucgr.F01219, Eucgr.L00666,
Eucgr.C00594, Eucgr.G00868, Eucgr.F03832, Eucgr.A01824, Eucgr.K00156, Eucgr.I00331, Eucgr.H03532, Eucgr.B03305, Eucgr.F00694, Eucgr.E00270, Eucgr.B03393, Eucgr.F03623, Eucgr.I00557, Eucgr.H00323, Eucgr.G03138, Eucgr.J02583, Eucgr.J00287, Eucgr.B00099, Eucgr.D00622, Eucgr.F03738, Eucgr.C00758, Eucgr.D00874, Eucgr.I00536, Eucgr.L00043, Eucgr.E00554,
Eucgr.H01017, Eucgr.H04105, Eucgr.H03871, Eucgr.A01266, Eucgr.G01952, Eucgr.G00721, Eucgr.H03843, Eucgr.D01414, Eucgr.F03883, Eucgr.K02567, Eucgr.H00770, Eucgr.G02567, Eucgr.E01712, Eucgr.H04538, Eucgr.K01557, Eucgr.H02213, Eucgr.G02559, Eucgr.L01519, Eucgr.C04168, Eucgr.A00535, Eucgr.J00322, Eucgr.B02733, Eucgr.I00428, Eucgr.J00641, Eucgr.H00773,
Eucgr.K00408, Eucgr.B02326, Eucgr.F04404, Eucgr.I00821, Eucgr.F03099, Eucgr.H01192, Eucgr.F03482, Eucgr.C03405, Eucgr.B01993, Eucgr.K01508, Eucgr.B02411, Eucgr.G00989, Eucgr.B03298, Eucgr.C00615, Eucgr.B03782, Eucgr.E00929, Eucgr.F01299, Eucgr.F03770, Eucgr.B03827, Eucgr.B01774, Eucgr.F00208, Eucgr.H04087, Eucgr.F02583, Eucgr.F00428, Eucgr.J00681,
Eucgr.I00224, Eucgr.K03580, Eucgr.E00655, Eucgr.F04093, Eucgr.H01659, Eucgr.L00343, Eucgr.E03946, Eucgr.J00330, Eucgr.L03585, Eucgr.H02606, Eucgr.A01433, Eucgr.L00069, Eucgr.K02895, Eucgr.B00804, Eucgr.B00073, Eucgr.G02109, Eucgr.I00373, Eucgr.K01334, Eucgr.J00725, Eucgr.E00113, Eucgr.B02947, Eucgr.F01300, Eucgr.I01788, Eucgr.H02940, Eucgr.B02091,
Eucgr.D00613, Eucgr.G02258, Eucgr.I01875, Eucgr.F03687, Eucgr.D00216, Eucgr.E03940, Eucgr.F00743, Eucgr.J01038, Eucgr.K02398, Eucgr.C01353, Eucgr.B00342, Eucgr.E00115, Eucgr.K01869, Eucgr.I01494, Eucgr.G01113, Eucgr.C00592, Eucgr.E00409, Eucgr.B02135, Eucgr.E04152, Eucgr.E02995, Eucgr.I02150, Eucgr.I01081, Eucgr.D02063, Eucgr.C00488, Eucgr.D00337,
Eucgr.F00715, Eucgr.J02065, Eucgr.I00379, Eucgr.C01440, Eucgr.K03453, Eucgr.C03917, Eucgr.B01276, Eucgr.C00940, Eucgr.G00557, Eucgr.D00300, Eucgr.C04258, Eucgr.I01694, Eucgr.K01860, Eucgr.F03061, Eucgr.G03015, Eucgr.A00434, Eucgr.D02386, Eucgr.I01670, Eucgr.I01461, Eucgr.H04099, Eucgr.F02788, Eucgr.I02721, Eucgr.K01803, Eucgr.A01283, Eucgr.K01130,
Eucgr.B01121, Eucgr.H04638, Eucgr.A00769, Eucgr.C00189, Eucgr.D00636, Eucgr.C03774, Eucgr.H04046, Eucgr.F01364, Eucgr.C01048, Eucgr.H00375, Eucgr.J00084, Eucgr.K02409, Eucgr.G01730, Eucgr.I00230, Eucgr.D00785, Eucgr.E03901, Eucgr.G02094, Eucgr.F00224, Eucgr.L03693, Eucgr.E00700, Eucgr.A01019, Eucgr.I01742, Eucgr.I01760, Eucgr.F03414, Eucgr.A01747,
Eucgr.J02842, Eucgr.E02379, Eucgr.D01308, Eucgr.B03018, Eucgr.E01009, Eucgr.E02767, Eucgr.A01293, Eucgr.J02242, Eucgr.D00697, Eucgr.G00323, Eucgr.H03115, Eucgr.C03069, Eucgr.L03161, Eucgr.D01069, Eucgr.K01714, Eucgr.B03929, Eucgr.C02910, Eucgr.B03318, Eucgr.F04470, Eucgr.J02565, Eucgr.H03180, Eucgr.F02703, Eucgr.E03158, Eucgr.B02239, Eucgr.F04089,
Eucgr.I01125, Eucgr.C00907, Eucgr.G02835, Eucgr.I01379, Eucgr.H03126, Eucgr.B02715, Eucgr.H03112, Eucgr.H05116, Eucgr.J01766, Eucgr.B01036, Eucgr.G02743, Eucgr.F02922, Eucgr.B02296, Eucgr.C00012, Eucgr.D02301, Eucgr.I00554, Eucgr.I02511, Eucgr.L01888, Eucgr.C00899, Eucgr.K02663, Eucgr.L02745, Eucgr.C00185, Eucgr.B01280, Eucgr.D02321, Eucgr.B01426,
Eucgr.C00319, Eucgr.K03018, Eucgr.I00254, Eucgr.K03183, Eucgr.K01749, Eucgr.C00842, Eucgr.B02301, Eucgr.L01523, Eucgr.A02236, Eucgr.K00387, Eucgr.C00357, Eucgr.J00932, Eucgr.K02700, Eucgr.B02683, Eucgr.E03445, Eucgr.F01126, Eucgr.B03643, Eucgr.K00852, Eucgr.H04383, Eucgr.G03127, Eucgr.K01953, Eucgr.F03919, Eucgr.E01260, Eucgr.G00688, Eucgr.E00663,
Eucgr.J00283, Eucgr.C01418, Eucgr.E02462, Eucgr.E01037, Eucgr.C03175, Eucgr.G01936, Eucgr.D02052, Eucgr.J00905, Eucgr.G03095, Eucgr.K01244, Eucgr.F00443, Eucgr.D02325, Eucgr.F04068, Eucgr.H00729, Eucgr.B02616, Eucgr.B00761, Eucgr.D01301, Eucgr.H00779, Eucgr.I01959, Eucgr.L03666, Eucgr.G02583, Eucgr.K02961, Eucgr.C03019, Eucgr.I02303, Eucgr.I02260,
Eucgr.J02036, Eucgr.K00220, Eucgr.B02237, Eucgr.H03380, Eucgr.C03195
